TCA cycle III (helicobacter)

Organism: Escherichia coli Nissle 1917
Source: ECOL316435-WGSCyc 22.0 (computationally predicted pathway/genome database)

Reaction steps:
1. 2-oxoglutarate + coenzyme A + 2 oxidized ferredoxin [iron-sulfur] cluster => succinyl-CoA + CO2 + 2 reduced ferredoxin [iron-sulfur] cluster (EC 1.2.7.3; 2-OXOGLUTARATE-SYNTHASE-RXN)
   no enzyme is linked to this step in the database
   follows step 9
2. succinyl-CoA + acetoacetate => succinate + acetoacetyl-CoA (EC 2.8.3.5; RXNI-2)
   no enzyme is linked to this step in the database
3. a menaquinone + succinate [in] => a menaquinol + fumarate [in] (EC 1.3.5.4; R601-RXN)
   enzyme: Fumarate reductase subunit D, encoded by GNBM-2726
   enzyme: Fumarate reductase subunit C, encoded by GNBM-2727
4. fumarate + H2O <=> (S)-malate (EC 4.2.1.2; FUMHYDR-RXN)
   enzyme: Fumarate hydratase class II, encoded by GNBM-641
   enzyme: Fumarate hydratase class I, anaerobic, encoded by GNBM-2692
   enzyme: Fumarate hydratase class I, aerobic, encoded by GNBM-642
5. (S)-malate + a menaquinone => oxaloacetate + a menaquinol (EC 1.1.5.4; RXNI-3)
   enzyme: Malate:quinone oxidoreductase, encoded by GNBM-209
6. oxaloacetate + acetyl-CoA + H2O => H+ + citrate + coenzyme A (EC 2.3.3.1; CITSYN-RXN)
   enzyme: Citrate synthase (si), encoded by GNBM-1797
7. citrate => cis-aconitate + H2O (EC 4.2.1.3; ACONITATEDEHYDR-RXN)
   enzyme: aconitate hydratase, encoded by GNBM-2557
   enzyme: Aconitate hydratase 2, encoded by GNBM-3740
8. cis-aconitate + H2O => D-threo-isocitrate (EC 4.2.1.3; ACONITATEHYDR-RXN)
   enzyme: Aconitate hydratase 2, encoded by GNBM-3740
   enzyme: aconitate hydratase, encoded by GNBM-2557
9. D-threo-isocitrate + NADP+ => 2-oxoglutarate + CO2 + NADPH (EC 1.1.1.42; ISOCITDEH-RXN)
   enzyme: Isocitrate dehydrogenase [NADP], encoded by GNBM-2422, GNBM-3862

Genes (11): GNBM-2726, GNBM-2727, GNBM-641, GNBM-2692, GNBM-642, GNBM-209, GNBM-1797, GNBM-2557, GNBM-3740, GNBM-2422, GNBM-3862

Identifier: REDCITCYC
Synonyms: Krebs cycle; tricarboxylic acid cycle; TCA cycle; citric acid cycle
Pathway class: TCA cycle
Linked pathways: oxaloacetate -> aspartate biosynthesis; 2-oxoglutarate -> Amino Acids Biosynthesis -> glutamate biosynthesis I; succinate -> lysine biosynthesis I -> homoserine and methionine biosynthesis
Evidence: computational
